Retinol metabolism in Homo sapiens (part 3 of 3)
Subsystem of ecHumanGEM (ecModels, model), a genome-scale metabolic model of Homo sapiens. It holds 599 reactions and 128 genes.

reaction | equation | compartment | EC | gene rule | PMID
HMR_6668_REVNo1: (reversible) (No1) | 5.0875e-08 prot_P36537 + pmet_HMR_6668_REV → 4-oxo-9-cis-retinoate + UDP-glucuronate | cytosol | - | UGT2B10 | -
arm_HMR_6670: (arm) | 4-oxo-9-cis-retinoate + H+ + NADPH → pmet_HMR_6670 | cytosol | - | HSD17B14 or HSD3B7 or DHRS2 or HTATIP2 or RDH10 or MDH1B or RDH12 or CBR4 or CTBP1 or RDH13 or BDH2 or HSD11B1L or SDR9C7 or SDR16C5 or HSD11B2 or SDR42E2 or SDR42E1 or WWOX or AKR1C1 or ADH5 or AKR1B10 or HSD17B11 or AKR1C4 or HSD17B8 or AKR1B15 or RDH14 | -
HMR_6670No1: (No1) | 1.5518e-06 prot_Q9BPX1 + pmet_HMR_6670 → 9-cis-4-oxo-13,14-dihydro-retinoate + NADP+ | cytosol | - | HSD17B14 | -
arm_HMR_6670_REV: (reversible) (arm) | 9-cis-4-oxo-13,14-dihydro-retinoate + NADP+ → pmet_HMR_6670_REV | cytosol | - | HSD17B14 or HSD3B7 or DHRS2 or HTATIP2 or RDH10 or MDH1B or RDH12 or CBR4 or CTBP1 or RDH13 or BDH2 or HSD11B1L or SDR9C7 or SDR16C5 or HSD11B2 or SDR42E2 or SDR42E1 or WWOX or AKR1C1 or ADH5 or AKR1B10 or HSD17B11 or AKR1C4 or HSD17B8 or AKR1B15 or RDH14 | -
HMR_6670_REVNo1: (reversible) (No1) | 1.1067e-06 prot_Q9BPX1 + pmet_HMR_6670_REV → 4-oxo-9-cis-retinoate + H+ + NADPH | cytosol | - | HSD17B14 | -
HMR_6670_REVNo2: (reversible) (No2) | 1.1067e-06 prot_Q9H2F3 + pmet_HMR_6670_REV → 4-oxo-9-cis-retinoate + H+ + NADPH | cytosol | - | HSD3B7 | -
HMR_6670_REVNo3: (reversible) (No3) | 1.1067e-06 prot_Q13268 + pmet_HMR_6670_REV → 4-oxo-9-cis-retinoate + H+ + NADPH | cytosol | - | DHRS2 | -
HMR_6670_REVNo4: (reversible) (No4) | 1.1067e-06 prot_Q9BUP3 + pmet_HMR_6670_REV → 4-oxo-9-cis-retinoate + H+ + NADPH | cytosol | - | HTATIP2 | -
HMR_6670_REVNo5: (reversible) (No5) | 0.00092593 prot_Q8IZV5 + pmet_HMR_6670_REV → 4-oxo-9-cis-retinoate + H+ + NADPH | cytosol | - | RDH10 | -
HMR_6670_REVNo6: (reversible) (No6) | 1.1067e-06 prot_Q5I0G3 + pmet_HMR_6670_REV → 4-oxo-9-cis-retinoate + H+ + NADPH | cytosol | - | MDH1B | -
HMR_6670_REVNo7: (reversible) (No7) | 1.1067e-06 prot_Q96NR8 + pmet_HMR_6670_REV → 4-oxo-9-cis-retinoate + H+ + NADPH | cytosol | - | RDH12 | -
HMR_6670_REVNo8: (reversible) (No8) | 1.1067e-06 prot_Q8N4T8 + pmet_HMR_6670_REV → 4-oxo-9-cis-retinoate + H+ + NADPH | cytosol | - | CBR4 | -
HMR_6670_REVNo9: (reversible) (No9) | 1.1067e-06 prot_Q13363 + pmet_HMR_6670_REV → 4-oxo-9-cis-retinoate + H+ + NADPH | cytosol | - | CTBP1 | -
HMR_6670_REVNo10: (reversible) (No10) | 1.1067e-06 prot_Q8NBN7 + pmet_HMR_6670_REV → 4-oxo-9-cis-retinoate + H+ + NADPH | cytosol | - | RDH13 | -
HMR_6670_REVNo11: (reversible) (No11) | 1.1067e-06 prot_Q9BUT1 + pmet_HMR_6670_REV → 4-oxo-9-cis-retinoate + H+ + NADPH | cytosol | - | BDH2 | -
HMR_6670_REVNo12: (reversible) (No12) | 1.1067e-06 prot_Q7Z5J1 + pmet_HMR_6670_REV → 4-oxo-9-cis-retinoate + H+ + NADPH | cytosol | - | HSD11B1L | -
HMR_6670_REVNo13: (reversible) (No13) | 1.1067e-06 prot_Q8NEX9 + pmet_HMR_6670_REV → 4-oxo-9-cis-retinoate + H+ + NADPH | cytosol | - | SDR9C7 | -
HMR_6670_REVNo14: (reversible) (No14) | 0.013889 prot_Q8N3Y7 + pmet_HMR_6670_REV → 4-oxo-9-cis-retinoate + H+ + NADPH | cytosol | - | SDR16C5 | -
HMR_6670_REVNo15: (reversible) (No15) | 1.1067e-06 prot_P80365 + pmet_HMR_6670_REV → 4-oxo-9-cis-retinoate + H+ + NADPH | cytosol | - | HSD11B2 | -
HMR_6670_REVNo16: (reversible) (No16) | 1.1067e-06 prot_A6NKP2 + pmet_HMR_6670_REV → 4-oxo-9-cis-retinoate + H+ + NADPH | cytosol | - | SDR42E2 | -
HMR_6670_REVNo17: (reversible) (No17) | 1.1067e-06 prot_Q8WUS8 + pmet_HMR_6670_REV → 4-oxo-9-cis-retinoate + H+ + NADPH | cytosol | - | SDR42E1 | -
HMR_6670_REVNo18: (reversible) (No18) | 1.1067e-06 prot_Q9NZC7 + pmet_HMR_6670_REV → 4-oxo-9-cis-retinoate + H+ + NADPH | cytosol | - | WWOX | -
HMR_6670_REVNo19: (reversible) (No19) | 0.00018275 prot_Q04828 + pmet_HMR_6670_REV → 4-oxo-9-cis-retinoate + H+ + NADPH | cytosol | - | AKR1C1 | -
HMR_6670_REVNo20: (reversible) (No20) | 3.858e-09 prot_P11766 + pmet_HMR_6670_REV → 4-oxo-9-cis-retinoate + H+ + NADPH | cytosol | - | ADH5 | -
HMR_6670_REVNo21: (reversible) (No21) | 1.1067e-06 prot_O60218 + pmet_HMR_6670_REV → 4-oxo-9-cis-retinoate + H+ + NADPH | cytosol | - | AKR1B10 | -
HMR_6670_REVNo22: (reversible) (No22) | 4.7893e-05 prot_Q8NBQ5 + pmet_HMR_6670_REV → 4-oxo-9-cis-retinoate + H+ + NADPH | cytosol | - | HSD17B11 | -
HMR_6670_REVNo23: (reversible) (No23) | 1.1067e-06 prot_P17516 + pmet_HMR_6670_REV → 4-oxo-9-cis-retinoate + H+ + NADPH | cytosol | - | AKR1C4 | -
HMR_6670_REVNo24: (reversible) (No24) | 4.7893e-05 prot_Q92506 + pmet_HMR_6670_REV → 4-oxo-9-cis-retinoate + H+ + NADPH | cytosol | - | HSD17B8 | -
HMR_6670_REVNo25: (reversible) (No25) | 4.7893e-05 prot_C9JRZ8 + pmet_HMR_6670_REV → 4-oxo-9-cis-retinoate + H+ + NADPH | cytosol | - | AKR1B15 | -
HMR_6670_REVNo26: (reversible) (No26) | 1.1067e-06 prot_Q9HBH5 + pmet_HMR_6670_REV → 4-oxo-9-cis-retinoate + H+ + NADPH | cytosol | - | RDH14 | -
HMR_6670No2: (No2) | 1.5518e-06 prot_Q9H2F3 + pmet_HMR_6670 → 9-cis-4-oxo-13,14-dihydro-retinoate + NADP+ | cytosol | - | HSD3B7 | -
HMR_6670No3: (No3) | 1.5518e-06 prot_Q13268 + pmet_HMR_6670 → 9-cis-4-oxo-13,14-dihydro-retinoate + NADP+ | cytosol | - | DHRS2 | -
HMR_6670No4: (No4) | 1.5518e-06 prot_Q9BUP3 + pmet_HMR_6670 → 9-cis-4-oxo-13,14-dihydro-retinoate + NADP+ | cytosol | - | HTATIP2 | -
HMR_6670No5: (No5) | 0.00092593 prot_Q8IZV5 + pmet_HMR_6670 → 9-cis-4-oxo-13,14-dihydro-retinoate + NADP+ | cytosol | - | RDH10 | -
HMR_6670No6: (No6) | 1.5518e-06 prot_Q5I0G3 + pmet_HMR_6670 → 9-cis-4-oxo-13,14-dihydro-retinoate + NADP+ | cytosol | - | MDH1B | -
HMR_6670No7: (No7) | 1.5518e-06 prot_Q96NR8 + pmet_HMR_6670 → 9-cis-4-oxo-13,14-dihydro-retinoate + NADP+ | cytosol | - | RDH12 | -
HMR_6670No8: (No8) | 1.5518e-06 prot_Q8N4T8 + pmet_HMR_6670 → 9-cis-4-oxo-13,14-dihydro-retinoate + NADP+ | cytosol | - | CBR4 | -
HMR_6670No9: (No9) | 1.5518e-06 prot_Q13363 + pmet_HMR_6670 → 9-cis-4-oxo-13,14-dihydro-retinoate + NADP+ | cytosol | - | CTBP1 | -
HMR_6670No10: (No10) | 1.5518e-06 prot_Q8NBN7 + pmet_HMR_6670 → 9-cis-4-oxo-13,14-dihydro-retinoate + NADP+ | cytosol | - | RDH13 | -
HMR_6670No11: (No11) | 1.5518e-06 prot_Q9BUT1 + pmet_HMR_6670 → 9-cis-4-oxo-13,14-dihydro-retinoate + NADP+ | cytosol | - | BDH2 | -
HMR_6670No12: (No12) | 1.5518e-06 prot_Q7Z5J1 + pmet_HMR_6670 → 9-cis-4-oxo-13,14-dihydro-retinoate + NADP+ | cytosol | - | HSD11B1L | -
HMR_6670No13: (No13) | 1.5518e-06 prot_Q8NEX9 + pmet_HMR_6670 → 9-cis-4-oxo-13,14-dihydro-retinoate + NADP+ | cytosol | - | SDR9C7 | -
HMR_6670No14: (No14) | 0.013889 prot_Q8N3Y7 + pmet_HMR_6670 → 9-cis-4-oxo-13,14-dihydro-retinoate + NADP+ | cytosol | - | SDR16C5 | -
HMR_6670No15: (No15) | 1.5518e-06 prot_P80365 + pmet_HMR_6670 → 9-cis-4-oxo-13,14-dihydro-retinoate + NADP+ | cytosol | - | HSD11B2 | -
HMR_6670No16: (No16) | 1.5518e-06 prot_A6NKP2 + pmet_HMR_6670 → 9-cis-4-oxo-13,14-dihydro-retinoate + NADP+ | cytosol | - | SDR42E2 | -
HMR_6670No17: (No17) | 1.5518e-06 prot_Q8WUS8 + pmet_HMR_6670 → 9-cis-4-oxo-13,14-dihydro-retinoate + NADP+ | cytosol | - | SDR42E1 | -
HMR_6670No18: (No18) | 1.5518e-06 prot_Q9NZC7 + pmet_HMR_6670 → 9-cis-4-oxo-13,14-dihydro-retinoate + NADP+ | cytosol | - | WWOX | -
HMR_6670No19: (No19) | 0.00019425 prot_Q04828 + pmet_HMR_6670 → 9-cis-4-oxo-13,14-dihydro-retinoate + NADP+ | cytosol | - | AKR1C1 | -
HMR_6670No20: (No20) | 3.858e-09 prot_P11766 + pmet_HMR_6670 → 9-cis-4-oxo-13,14-dihydro-retinoate + NADP+ | cytosol | - | ADH5 | -
HMR_6670No21: (No21) | 1.5518e-06 prot_O60218 + pmet_HMR_6670 → 9-cis-4-oxo-13,14-dihydro-retinoate + NADP+ | cytosol | - | AKR1B10 | -
HMR_6670No22: (No22) | 4.7893e-05 prot_Q8NBQ5 + pmet_HMR_6670 → 9-cis-4-oxo-13,14-dihydro-retinoate + NADP+ | cytosol | - | HSD17B11 | -
HMR_6670No23: (No23) | 0.0036075 prot_P17516 + pmet_HMR_6670 → 9-cis-4-oxo-13,14-dihydro-retinoate + NADP+ | cytosol | - | AKR1C4 | -
HMR_6670No24: (No24) | 4.7893e-05 prot_Q92506 + pmet_HMR_6670 → 9-cis-4-oxo-13,14-dihydro-retinoate + NADP+ | cytosol | - | HSD17B8 | -
HMR_6670No25: (No25) | 4.7893e-05 prot_C9JRZ8 + pmet_HMR_6670 → 9-cis-4-oxo-13,14-dihydro-retinoate + NADP+ | cytosol | - | AKR1B15 | -
HMR_6670No26: (No26) | 1.5518e-06 prot_Q9HBH5 + pmet_HMR_6670 → 9-cis-4-oxo-13,14-dihydro-retinoate + NADP+ | cytosol | - | RDH14 | -
arm_HMR_6666: (arm) | 9-cis-retinoate + UDP-glucuronate → pmet_HMR_6666 | cytosol | - | UGT2B10 or UGT2A3 or UGT2B28 or UGT3A1 or UGT2B4 or UGT1A6 or UGT3A2 or UGT2B7 or UGT2A1 or UGT2B15 or UGT2B17 or UGT2B11 or UGT1A5 or UGT1A9 or UGT1A1 or ENSG00000242366 or UGT1A10 or UGT1A3 or UGT1A7 or UGT1A4 | -
HMR_6666No1: (No1) | 5.0875e-08 prot_P36537 + pmet_HMR_6666 → 9-cis-retinoyl-beta-D-glucuronide + UDP | cytosol | - | UGT2B10 | -
HMR_6666No2: (No2) | 5.0875e-08 prot_Q6UWM9 + pmet_HMR_6666 → 9-cis-retinoyl-beta-D-glucuronide + UDP | cytosol | - | UGT2A3 | -
HMR_6666No3: (No3) | 5.0875e-08 prot_Q9BY64 + pmet_HMR_6666 → 9-cis-retinoyl-beta-D-glucuronide + UDP | cytosol | - | UGT2B28 | -
HMR_6666No4: (No4) | 5.0875e-08 prot_Q6NUS8 + pmet_HMR_6666 → 9-cis-retinoyl-beta-D-glucuronide + UDP | cytosol | - | UGT3A1 | -
HMR_6666No5: (No5) | 5.0875e-08 prot_P06133 + pmet_HMR_6666 → 9-cis-retinoyl-beta-D-glucuronide + UDP | cytosol | - | UGT2B4 | -
HMR_6666No6: (No6) | 5.0875e-08 prot_P19224 + pmet_HMR_6666 → 9-cis-retinoyl-beta-D-glucuronide + UDP | cytosol | - | UGT1A6 | -
HMR_6666No7: (No7) | 5.0875e-08 prot_Q3SY77 + pmet_HMR_6666 → 9-cis-retinoyl-beta-D-glucuronide + UDP | cytosol | - | UGT3A2 | -
HMR_6666No8: (No8) | 5.0875e-08 prot_P16662 + pmet_HMR_6666 → 9-cis-retinoyl-beta-D-glucuronide + UDP | cytosol | - | UGT2B7 | -
HMR_6666No9: (No9) | 5.0875e-08 prot_Q9Y4X1 + pmet_HMR_6666 → 9-cis-retinoyl-beta-D-glucuronide + UDP | cytosol | - | UGT2A1 | -
HMR_6666No10: (No10) | 5.0875e-08 prot_P54855 + pmet_HMR_6666 → 9-cis-retinoyl-beta-D-glucuronide + UDP | cytosol | - | UGT2B15 | -
HMR_6666No11: (No11) | 5.0875e-08 prot_O75795 + pmet_HMR_6666 → 9-cis-retinoyl-beta-D-glucuronide + UDP | cytosol | - | UGT2B17 | -
HMR_6666No12: (No12) | 5.0875e-08 prot_O75310 + pmet_HMR_6666 → 9-cis-retinoyl-beta-D-glucuronide + UDP | cytosol | - | UGT2B11 | -
HMR_6666No13: (No13) | 5.0875e-08 prot_P35504 + pmet_HMR_6666 → 9-cis-retinoyl-beta-D-glucuronide + UDP | cytosol | - | UGT1A5 | -
HMR_6666No14: (No14) | 5.0875e-08 prot_O60656 + pmet_HMR_6666 → 9-cis-retinoyl-beta-D-glucuronide + UDP | cytosol | - | UGT1A9 | -
HMR_6666No15: (No15) | 5.0875e-08 prot_P22309 + pmet_HMR_6666 → 9-cis-retinoyl-beta-D-glucuronide + UDP | cytosol | - | UGT1A1 | -
HMR_6666No16: (No16) | 5.0875e-08 prot_Q9HAW9 + pmet_HMR_6666 → 9-cis-retinoyl-beta-D-glucuronide + UDP | cytosol | - | ENSG00000242366 | -
HMR_6666No17: (No17) | 5.0875e-08 prot_Q9HAW8 + pmet_HMR_6666 → 9-cis-retinoyl-beta-D-glucuronide + UDP | cytosol | - | UGT1A10 | -
HMR_6666No18: (No18) | 5.0875e-08 prot_P35503 + pmet_HMR_6666 → 9-cis-retinoyl-beta-D-glucuronide + UDP | cytosol | - | UGT1A3 | -
HMR_6666No19: (No19) | 5.0875e-08 prot_Q9HAW7 + pmet_HMR_6666 → 9-cis-retinoyl-beta-D-glucuronide + UDP | cytosol | - | UGT1A7 | -
HMR_6666No20: (No20) | 5.0875e-08 prot_P22310 + pmet_HMR_6666 → 9-cis-retinoyl-beta-D-glucuronide + UDP | cytosol | - | UGT1A4 | -
HMR_6668_REVNo2: (reversible) (No2) | 5.0875e-08 prot_Q6UWM9 + pmet_HMR_6668_REV → 4-oxo-9-cis-retinoate + UDP-glucuronate | cytosol | - | UGT2A3 | -
HMR_6668_REVNo3: (reversible) (No3) | 5.0875e-08 prot_Q9BY64 + pmet_HMR_6668_REV → 4-oxo-9-cis-retinoate + UDP-glucuronate | cytosol | - | UGT2B28 | -
HMR_6668_REVNo4: (reversible) (No4) | 5.0875e-08 prot_Q6NUS8 + pmet_HMR_6668_REV → 4-oxo-9-cis-retinoate + UDP-glucuronate | cytosol | - | UGT3A1 | -
HMR_6668_REVNo5: (reversible) (No5) | 5.0875e-08 prot_P06133 + pmet_HMR_6668_REV → 4-oxo-9-cis-retinoate + UDP-glucuronate | cytosol | - | UGT2B4 | -
HMR_6668_REVNo6: (reversible) (No6) | 5.0875e-08 prot_P19224 + pmet_HMR_6668_REV → 4-oxo-9-cis-retinoate + UDP-glucuronate | cytosol | - | UGT1A6 | -
HMR_6668_REVNo7: (reversible) (No7) | 5.0875e-08 prot_Q3SY77 + pmet_HMR_6668_REV → 4-oxo-9-cis-retinoate + UDP-glucuronate | cytosol | - | UGT3A2 | -
HMR_6668_REVNo8: (reversible) (No8) | 5.0875e-08 prot_P16662 + pmet_HMR_6668_REV → 4-oxo-9-cis-retinoate + UDP-glucuronate | cytosol | - | UGT2B7 | -
HMR_6668_REVNo9: (reversible) (No9) | 5.0875e-08 prot_Q9Y4X1 + pmet_HMR_6668_REV → 4-oxo-9-cis-retinoate + UDP-glucuronate | cytosol | - | UGT2A1 | -
HMR_6668_REVNo10: (reversible) (No10) | 5.0875e-08 prot_P54855 + pmet_HMR_6668_REV → 4-oxo-9-cis-retinoate + UDP-glucuronate | cytosol | - | UGT2B15 | -
HMR_6668_REVNo11: (reversible) (No11) | 5.0875e-08 prot_O75795 + pmet_HMR_6668_REV → 4-oxo-9-cis-retinoate + UDP-glucuronate | cytosol | - | UGT2B17 | -
HMR_6668_REVNo12: (reversible) (No12) | 5.0875e-08 prot_O75310 + pmet_HMR_6668_REV → 4-oxo-9-cis-retinoate + UDP-glucuronate | cytosol | - | UGT2B11 | -
HMR_6668_REVNo13: (reversible) (No13) | 5.0875e-08 prot_P35504 + pmet_HMR_6668_REV → 4-oxo-9-cis-retinoate + UDP-glucuronate | cytosol | - | UGT1A5 | -
HMR_6668_REVNo14: (reversible) (No14) | 5.0875e-08 prot_O60656 + pmet_HMR_6668_REV → 4-oxo-9-cis-retinoate + UDP-glucuronate | cytosol | - | UGT1A9 | -
HMR_6668_REVNo15: (reversible) (No15) | 5.0875e-08 prot_P22309 + pmet_HMR_6668_REV → 4-oxo-9-cis-retinoate + UDP-glucuronate | cytosol | - | UGT1A1 | -
HMR_6668_REVNo16: (reversible) (No16) | 5.0875e-08 prot_Q9HAW9 + pmet_HMR_6668_REV → 4-oxo-9-cis-retinoate + UDP-glucuronate | cytosol | - | ENSG00000242366 | -
HMR_6668_REVNo17: (reversible) (No17) | 5.0875e-08 prot_Q9HAW8 + pmet_HMR_6668_REV → 4-oxo-9-cis-retinoate + UDP-glucuronate | cytosol | - | UGT1A10 | -
HMR_6668_REVNo18: (reversible) (No18) | 5.0875e-08 prot_P35503 + pmet_HMR_6668_REV → 4-oxo-9-cis-retinoate + UDP-glucuronate | cytosol | - | UGT1A3 | -
HMR_6668_REVNo19: (reversible) (No19) | 5.0875e-08 prot_Q9HAW7 + pmet_HMR_6668_REV → 4-oxo-9-cis-retinoate + UDP-glucuronate | cytosol | - | UGT1A7 | -
HMR_6668_REVNo20: (reversible) (No20) | 5.0875e-08 prot_P22310 + pmet_HMR_6668_REV → 4-oxo-9-cis-retinoate + UDP-glucuronate | cytosol | - | UGT1A4 | -
HMR_6668No2: (No2) | 5.0875e-08 prot_Q6UWM9 + pmet_HMR_6668 → 4-oxo-9-cis-retinoyl-beta-glucuronide + UDP | cytosol | - | UGT2A3 | -
HMR_6668No3: (No3) | 5.0875e-08 prot_Q9BY64 + pmet_HMR_6668 → 4-oxo-9-cis-retinoyl-beta-glucuronide + UDP | cytosol | - | UGT2B28 | -
HMR_6668No4: (No4) | 5.0875e-08 prot_Q6NUS8 + pmet_HMR_6668 → 4-oxo-9-cis-retinoyl-beta-glucuronide + UDP | cytosol | - | UGT3A1 | -
HMR_6668No5: (No5) | 5.0875e-08 prot_P06133 + pmet_HMR_6668 → 4-oxo-9-cis-retinoyl-beta-glucuronide + UDP | cytosol | - | UGT2B4 | -
HMR_6668No6: (No6) | 5.0875e-08 prot_P19224 + pmet_HMR_6668 → 4-oxo-9-cis-retinoyl-beta-glucuronide + UDP | cytosol | - | UGT1A6 | -
HMR_6668No7: (No7) | 5.0875e-08 prot_Q3SY77 + pmet_HMR_6668 → 4-oxo-9-cis-retinoyl-beta-glucuronide + UDP | cytosol | - | UGT3A2 | -
HMR_6668No8: (No8) | 5.0875e-08 prot_P16662 + pmet_HMR_6668 → 4-oxo-9-cis-retinoyl-beta-glucuronide + UDP | cytosol | - | UGT2B7 | -
HMR_6668No9: (No9) | 5.0875e-08 prot_Q9Y4X1 + pmet_HMR_6668 → 4-oxo-9-cis-retinoyl-beta-glucuronide + UDP | cytosol | - | UGT2A1 | -
HMR_6668No10: (No10) | 5.0875e-08 prot_P54855 + pmet_HMR_6668 → 4-oxo-9-cis-retinoyl-beta-glucuronide + UDP | cytosol | - | UGT2B15 | -
HMR_6668No11: (No11) | 5.0875e-08 prot_O75795 + pmet_HMR_6668 → 4-oxo-9-cis-retinoyl-beta-glucuronide + UDP | cytosol | - | UGT2B17 | -
HMR_6668No12: (No12) | 5.0875e-08 prot_O75310 + pmet_HMR_6668 → 4-oxo-9-cis-retinoyl-beta-glucuronide + UDP | cytosol | - | UGT2B11 | -
HMR_6668No13: (No13) | 5.0875e-08 prot_P35504 + pmet_HMR_6668 → 4-oxo-9-cis-retinoyl-beta-glucuronide + UDP | cytosol | - | UGT1A5 | -
HMR_6668No14: (No14) | 5.0875e-08 prot_O60656 + pmet_HMR_6668 → 4-oxo-9-cis-retinoyl-beta-glucuronide + UDP | cytosol | - | UGT1A9 | -
HMR_6668No15: (No15) | 5.0875e-08 prot_P22309 + pmet_HMR_6668 → 4-oxo-9-cis-retinoyl-beta-glucuronide + UDP | cytosol | - | UGT1A1 | -
HMR_6668No16: (No16) | 5.0875e-08 prot_Q9HAW9 + pmet_HMR_6668 → 4-oxo-9-cis-retinoyl-beta-glucuronide + UDP | cytosol | - | ENSG00000242366 | -
HMR_6668No17: (No17) | 5.0875e-08 prot_Q9HAW8 + pmet_HMR_6668 → 4-oxo-9-cis-retinoyl-beta-glucuronide + UDP | cytosol | - | UGT1A10 | -
HMR_6668No18: (No18) | 5.0875e-08 prot_P35503 + pmet_HMR_6668 → 4-oxo-9-cis-retinoyl-beta-glucuronide + UDP | cytosol | - | UGT1A3 | -
HMR_6668No19: (No19) | 5.0875e-08 prot_Q9HAW7 + pmet_HMR_6668 → 4-oxo-9-cis-retinoyl-beta-glucuronide + UDP | cytosol | - | UGT1A7 | -
HMR_6668No20: (No20) | 5.0875e-08 prot_P22310 + pmet_HMR_6668 → 4-oxo-9-cis-retinoyl-beta-glucuronide + UDP | cytosol | - | UGT1A4 | -
HMR_6646No2: (No2) | pmet_HMR_6646 + 1.3959e-06 prot_P00352 → 2 H+ + NADH + retinoate | cytosol | - | ALDH1A1 | -
HMR_6648No1: (No1) | H+ + NADPH + O2 + retinal + 0.00010808 prot_P05177 → 4-OH-retinal + H2O + NADP+ | cytosol | - | CYP1A2 | -
HMR_6692 | A2PE-H2 + FAD → A2PE + FADH2 | cytosol | - | - | -
HMR_6693 | A2PE + H2O → H+ + N-retinylidene-N-retinylethanolamine + phosphatidate-LD-PE pool | cytosol | - | - | -
HMR_6694 | N-retinylidene-N-retinylethanolamine → iso-A2E(13-cis) | cytosol | - | - | -
HMR_6694_REV: (reversible) | iso-A2E(13-cis) → N-retinylidene-N-retinylethanolamine | cytosol | - | - | -
HMR_6695 | N-retinylidene-N-retinylethanolamine → iso-A2E(11-cis) | cytosol | - | - | -
HMR_6695_REV: (reversible) | iso-A2E(11-cis) → N-retinylidene-N-retinylethanolamine | cytosol | - | - | -
HMR_6697 | N-retinylidene-N-retinylethanolamine → iso-A2E(9-cis) | cytosol | - | - | -
HMR_6697_REV: (reversible) | iso-A2E(9-cis) → N-retinylidene-N-retinylethanolamine | cytosol | - | - | -
HMR_6699 | N-retinylidene-N-retinylethanolamine → iso-A2E(9,13-di-cis) | cytosol | - | - | -
HMR_6699_REV: (reversible) | iso-A2E(9,13-di-cis) → N-retinylidene-N-retinylethanolamine | cytosol | - | - | -
HMR_6693_REV: (reversible) | H+ + N-retinylidene-N-retinylethanolamine + phosphatidate-LD-PE pool → A2PE + H2O | cytosol | - | - | -
HMR_6692_REV: (reversible) | A2PE + FADH2 → A2PE-H2 + FAD | cytosol | - | - | -
HMR_6644_REVNo2: (reversible) (No2) | 1.5288e-07 prot_Q92781 + pmet_HMR_6644_REV → 9-cis-retinal + H+ + NADH | cytosol | - | RDH5 | -
HMR_6644_REVNo3: (reversible) (No3) | 1.5288e-07 prot_O75452 + pmet_HMR_6644_REV → 9-cis-retinal + H+ + NADH | cytosol | - | RDH16 | -
HMR_6644_REVNo4: (reversible) (No4) | 0.00098155 prot_P12271 + pmet_HMR_6644_REV → 9-cis-retinal + H+ + NADH | cytosol | - | RLBP1 | -
HMR_6644_REVNo5: (reversible) (No5) | 1.1292e-06 prot_Q9BTZ2 + pmet_HMR_6644_REV → 9-cis-retinal + H+ + NADH | cytosol | - | DHRS4 | -
HMR_6644_REVNo6: (reversible) (No6) | 0.013889 prot_Q8N3Y7 + pmet_HMR_6644_REV → 9-cis-retinal + H+ + NADH | cytosol | - | SDR16C5 | -
HMR_6644_REVNo7: (reversible) (No7) | 1.5288e-07 prot_Q6PKH6 + pmet_HMR_6644_REV → 9-cis-retinal + H+ + NADH | cytosol | - | DHRS4L2 | -
HMR_6644_REVNo8: (reversible) (No8) | 0.00098155 prot_P10745 + pmet_HMR_6644_REV → 9-cis-retinal + H+ + NADH | cytosol | - | RBP3 | -
HMR_6645 | retinol → 13-cis-retinol | cytosol | - | RBP2 or RBP1 | -
HMR_8711_REV: (reversible) | retinol → 11-cis-retinol | cytosol | - | - | -
arm_HMR_6639: (arm) | 11-cis-retinol + PC-LD pool → pmet_HMR_6639 | cytosol | - | DGAT2 or RBP2 or RBP1 or LRAT or AWAT2 or DGAT1 or AWAT1 | -
HMR_6639No1: (No1) | 1.4172e-07 prot_Q96PD7 + pmet_HMR_6639 → 1-lysolecithin pool + retinyl-ester | cytosol | - | DGAT2 | -
arm_HMR_6636: (arm) | H2O + retinyl-ester → pmet_HMR_6636 | cytosol | - | PNPLA4 or LIPE or PNPLA3 or LIPG or AADAC or DAGLA or RBP4 or CES5A or DAGLB or LIPC or CEL or CES3 or CES2 or PNLIP or PNPLA2 or LIPF or PNLIPRP1 or CES1 or PNLIPRP3 or PNLIPRP2 | -
HMR_6636No1: (No1) | 6.4107e-08 prot_P41247 + pmet_HMR_6636 → H+ + retinol + fatty acid pool | cytosol | - | PNPLA4 | -
arm_HMR_6630: (arm) | NADP+ + retinol → pmet_HMR_6630 | cytosol | - | RDH11 or DHRS9 or RDH8 or RDH10 or RDH12 or DHRS3 | -
HMR_6630No1: (No1) | pmet_HMR_6630 + 0.00092593 prot_Q8TC12 → H+ + NADPH + retinal | cytosol | - | RDH11 | -
HMR_6630No2: (No2) | pmet_HMR_6630 + 1.1067e-06 prot_Q9BPW9 → H+ + NADPH + retinal | cytosol | - | DHRS9 | -
HMR_6630No3: (No3) | 0.00092593 prot_Q8IZV5 + pmet_HMR_6630 → H+ + NADPH + retinal | cytosol | - | RDH10 | -
HMR_6630No4: (No4) | 1.1067e-06 prot_Q96NR8 + pmet_HMR_6630 → H+ + NADPH + retinal | cytosol | - | RDH12 | -
HMR_6630No5: (No5) | pmet_HMR_6630 + 0.00092593 prot_O75911 → H+ + NADPH + retinal | cytosol | - | DHRS3 | -
arm_HMR_6631: (arm) | NAD+ + retinol → pmet_HMR_6631 | cytosol | - | HSD17B6 or RDH5 or ADHFE1 or SDR16C5 or ADH6 or ADH1A or ADH7 or ADH1B or ADH5 or ADH4 or ADH1C | -
HMR_6631No1: (No1) | 0.00098155 prot_O14756 + pmet_HMR_6631 → H+ + NADH + retinal | cytosol | - | HSD17B6 | -
HMR_6631No2: (No2) | pmet_HMR_6631 + 1.5288e-07 prot_Q92781 → H+ + NADH + retinal | cytosol | - | RDH5 | -
HMR_6631No3: (No3) | 1.5288e-07 prot_Q8IWW8 + pmet_HMR_6631 → H+ + NADH + retinal | cytosol | - | ADHFE1 | -
HMR_6631No4: (No4) | 0.013889 prot_Q8N3Y7 + pmet_HMR_6631 → H+ + NADH + retinal | cytosol | - | SDR16C5 | -
HMR_6631No5: (No5) | 0.00038742 prot_P28332 + pmet_HMR_6631 → H+ + NADH + retinal | cytosol | - | ADH6 | -
HMR_6631No6: (No6) | 0.00038742 prot_P07327 + pmet_HMR_6631 → H+ + NADH + retinal | cytosol | - | ADH1A | -
HMR_6631No7: (No7) | 0.00038742 prot_P40394 + pmet_HMR_6631 → H+ + NADH + retinal | cytosol | - | ADH7 | -
HMR_6631No8: (No8) | 0.00038742 prot_P00325 + pmet_HMR_6631 → H+ + NADH + retinal | cytosol | - | ADH1B | -
HMR_6631No9: (No9) | 1.5288e-07 prot_P11766 + pmet_HMR_6631 → H+ + NADH + retinal | cytosol | - | ADH5 | -
HMR_6631No10: (No10) | 0.00038742 prot_P08319 + pmet_HMR_6631 → H+ + NADH + retinal | cytosol | - | ADH4 | -
HMR_6631No11: (No11) | 0.00038742 prot_P00326 + pmet_HMR_6631 → H+ + NADH + retinal | cytosol | - | ADH1C | -
HMR_6634No1: (No1) | NADPH + O2 + retinol + 1.177e-05 prot_O43174 → 4-oxoretinol + H+ + H2O + NADP+ | cytosol | - | CYP26A1 | -
arm_HMR_6635: (arm) | PC-LD pool + retinol → pmet_HMR_6635 | cytosol | - | DGAT2 or RBP2 or RBP1 or LRAT or AWAT2 or DGAT1 or AWAT1 | -
HMR_6635No1: (No1) | 1.4172e-07 prot_Q96PD7 + pmet_HMR_6635 → 1-lysolecithin pool + retinyl-ester | cytosol | - | DGAT2 | -
HMR_6637No1: (No1) | H2O + retinyl-ester + 4.2735e-08 prot_Q16518 → 11-cis-retinol + H+ + fatty acid pool | cytosol | - | RPE65 | -
arm_HMR_6671: (arm) | 11-cis-retinol + palmitoyl-CoA → pmet_HMR_6671 | cytosol | - | DGAT2 or LRAT or AWAT2 or DGAT1 or AWAT1 | -
HMR_6671No1: (No1) | 1.4172e-07 prot_Q96PD7 + pmet_HMR_6671 → 11-cis-retinyl-palmitate + CoA | cytosol | - | DGAT2 | -
arm_HMR_6671_REV: (reversible) (arm) | 11-cis-retinyl-palmitate + CoA → pmet_HMR_6671_REV | cytosol | - | DGAT2 or LRAT or AWAT2 or DGAT1 or AWAT1 | -
HMR_6671_REVNo1: (reversible) (No1) | 1.4172e-07 prot_Q96PD7 + pmet_HMR_6671_REV → 11-cis-retinol + palmitoyl-CoA | cytosol | - | DGAT2 | -
arm_HMR_6638_REV: (reversible) (arm) | 11-cis-retinol + NAD+ → pmet_HMR_6638_REV | cytosol | - | HSD17B6 or RDH5 or RDH16 or RLBP1 or DHRS4 or SDR16C5 or DHRS4L2 or RBP3 | -
HMR_6638_REVNo1: (reversible) (No1) | 0.00098155 prot_O14756 + pmet_HMR_6638_REV → 11-cis-retinal + H+ + NADH | cytosol | - | HSD17B6 | -
arm_HMR_8709: (arm) | 11-cis-retinal + H+ + NADPH → pmet_HMR_8709 | cytosol | - | HSD17B6 or RDH5 or RDH16 or RLBP1 or DHRS4 or SDR16C5 or DHRS4L2 or RBP3 | -
HMR_8709No1: (No1) | 4.7893e-05 prot_O14756 + pmet_HMR_8709 → 11-cis-retinol + NADP+ | cytosol | - | HSD17B6 | -
arm_HMR_8709_REV: (reversible) (arm) | 11-cis-retinol + NADP+ → pmet_HMR_8709_REV | cytosol | - | HSD17B6 or RDH5 or RDH16 or RLBP1 or DHRS4 or SDR16C5 or DHRS4L2 or RBP3 | -
HMR_8709_REVNo1: (reversible) (No1) | 4.7893e-05 prot_O14756 + pmet_HMR_8709_REV → 11-cis-retinal + H+ + NADPH | cytosol | - | HSD17B6 | -
HMR_8709_REVNo2: (reversible) (No2) | 1.1067e-06 prot_Q92781 + pmet_HMR_8709_REV → 11-cis-retinal + H+ + NADPH | cytosol | - | RDH5 | -
HMR_8709_REVNo3: (reversible) (No3) | 1.1067e-06 prot_O75452 + pmet_HMR_8709_REV → 11-cis-retinal + H+ + NADPH | cytosol | - | RDH16 | -
HMR_8709_REVNo4: (reversible) (No4) | 1.1292e-06 prot_P12271 + pmet_HMR_8709_REV → 11-cis-retinal + H+ + NADPH | cytosol | - | RLBP1 | -
HMR_8709_REVNo5: (reversible) (No5) | 1.1292e-06 prot_Q9BTZ2 + pmet_HMR_8709_REV → 11-cis-retinal + H+ + NADPH | cytosol | - | DHRS4 | -
HMR_8709_REVNo6: (reversible) (No6) | 0.013889 prot_Q8N3Y7 + pmet_HMR_8709_REV → 11-cis-retinal + H+ + NADPH | cytosol | - | SDR16C5 | -
HMR_8709_REVNo7: (reversible) (No7) | 1.1067e-06 prot_Q6PKH6 + pmet_HMR_8709_REV → 11-cis-retinal + H+ + NADPH | cytosol | - | DHRS4L2 | -
HMR_8709_REVNo8: (reversible) (No8) | 1.1292e-06 prot_P10745 + pmet_HMR_8709_REV → 11-cis-retinal + H+ + NADPH | cytosol | - | RBP3 | -
HMR_8709No2: (No2) | 1.5518e-06 prot_Q92781 + pmet_HMR_8709 → 11-cis-retinol + NADP+ | cytosol | - | RDH5 | -
HMR_8709No3: (No3) | 1.5518e-06 prot_O75452 + pmet_HMR_8709 → 11-cis-retinol + NADP+ | cytosol | - | RDH16 | -
HMR_8709No4: (No4) | 1.5518e-06 prot_P12271 + pmet_HMR_8709 → 11-cis-retinol + NADP+ | cytosol | - | RLBP1 | -
HMR_8709No5: (No5) | 1.5518e-06 prot_Q9BTZ2 + pmet_HMR_8709 → 11-cis-retinol + NADP+ | cytosol | - | DHRS4 | -
HMR_8709No6: (No6) | 0.013889 prot_Q8N3Y7 + pmet_HMR_8709 → 11-cis-retinol + NADP+ | cytosol | - | SDR16C5 | -
HMR_8709No7: (No7) | 1.5518e-06 prot_Q6PKH6 + pmet_HMR_8709 → 11-cis-retinol + NADP+ | cytosol | - | DHRS4L2 | -
HMR_8709No8: (No8) | 1.5518e-06 prot_P10745 + pmet_HMR_8709 → 11-cis-retinol + NADP+ | cytosol | - | RBP3 | -
HMR_6638_REVNo2: (reversible) (No2) | 1.5288e-07 prot_Q92781 + pmet_HMR_6638_REV → 11-cis-retinal + H+ + NADH | cytosol | - | RDH5 | -
HMR_6638_REVNo3: (reversible) (No3) | 1.5288e-07 prot_O75452 + pmet_HMR_6638_REV → 11-cis-retinal + H+ + NADH | cytosol | - | RDH16 | -
HMR_6638_REVNo4: (reversible) (No4) | 0.00098155 prot_P12271 + pmet_HMR_6638_REV → 11-cis-retinal + H+ + NADH | cytosol | - | RLBP1 | -
HMR_6638_REVNo5: (reversible) (No5) | 1.1292e-06 prot_Q9BTZ2 + pmet_HMR_6638_REV → 11-cis-retinal + H+ + NADH | cytosol | - | DHRS4 | -
HMR_6638_REVNo6: (reversible) (No6) | 0.013889 prot_Q8N3Y7 + pmet_HMR_6638_REV → 11-cis-retinal + H+ + NADH | cytosol | - | SDR16C5 | -
HMR_6638_REVNo7: (reversible) (No7) | 1.5288e-07 prot_Q6PKH6 + pmet_HMR_6638_REV → 11-cis-retinal + H+ + NADH | cytosol | - | DHRS4L2 | -
HMR_6638_REVNo8: (reversible) (No8) | 0.00098155 prot_P10745 + pmet_HMR_6638_REV → 11-cis-retinal + H+ + NADH | cytosol | - | RBP3 | -
HMR_6671_REVNo2: (reversible) (No2) | 6.8757e-06 prot_O95237 + pmet_HMR_6671_REV → 11-cis-retinol + palmitoyl-CoA | cytosol | - | LRAT | -
HMR_6671_REVNo3: (reversible) (No3) | 1.4172e-07 prot_Q6E213 + pmet_HMR_6671_REV → 11-cis-retinol + palmitoyl-CoA | cytosol | - | AWAT2 | -
HMR_6671_REVNo4: (reversible) (No4) | 1.4172e-07 prot_O75907 + pmet_HMR_6671_REV → 11-cis-retinol + palmitoyl-CoA | cytosol | - | DGAT1 | -
HMR_6671_REVNo5: (reversible) (No5) | 1.4172e-07 prot_Q58HT5 + pmet_HMR_6671_REV → 11-cis-retinol + palmitoyl-CoA | cytosol | - | AWAT1 | -
HMR_6671No2: (No2) | 6.8757e-06 prot_O95237 + pmet_HMR_6671 → 11-cis-retinyl-palmitate + CoA | cytosol | - | LRAT | -
HMR_6671No3: (No3) | 1.4172e-07 prot_Q6E213 + pmet_HMR_6671 → 11-cis-retinyl-palmitate + CoA | cytosol | - | AWAT2 | -
HMR_6671No4: (No4) | 1.4172e-07 prot_O75907 + pmet_HMR_6671 → 11-cis-retinyl-palmitate + CoA | cytosol | - | DGAT1 | -
HMR_6671No5: (No5) | 1.4172e-07 prot_Q58HT5 + pmet_HMR_6671 → 11-cis-retinyl-palmitate + CoA | cytosol | - | AWAT1 | -
HMR_6635No2: (No2) | pmet_HMR_6635 + 1.4172e-07 prot_P50120 → 1-lysolecithin pool + retinyl-ester | cytosol | - | RBP2 | -
HMR_6635No3: (No3) | pmet_HMR_6635 + 1.4172e-07 prot_P09455 → 1-lysolecithin pool + retinyl-ester | cytosol | - | RBP1 | -
HMR_6635No4: (No4) | pmet_HMR_6635 + 6.8757e-06 prot_O95237 → 1-lysolecithin pool + retinyl-ester | cytosol | - | LRAT | -
HMR_6635No5: (No5) | pmet_HMR_6635 + 1.4172e-07 prot_Q6E213 → 1-lysolecithin pool + retinyl-ester | cytosol | - | AWAT2 | -
HMR_6635No6: (No6) | 1.4172e-07 prot_O75907 + pmet_HMR_6635 → 1-lysolecithin pool + retinyl-ester | cytosol | - | DGAT1 | -
HMR_6635No7: (No7) | pmet_HMR_6635 + 1.4172e-07 prot_Q58HT5 → 1-lysolecithin pool + retinyl-ester | cytosol | - | AWAT1 | -
arm_HMR_6640: (arm) | retinol → pmet_HMR_6640 | cytosol | - | RPP14 or SCARF2 | -
HMR_6640No1: (No1) | 4.4948e-05 prot_O95059 + pmet_HMR_6640 → anhydroretinol + H2O | cytosol | - | RPP14 | -
HMR_6640No2: (No2) | 4.4948e-05 prot_Q96GP6 + pmet_HMR_6640 → anhydroretinol + H2O | cytosol | - | SCARF2 | -
HMR_6641No1: (No1) | H+ + NADPH + O2 + retinol + 1.177e-05 prot_Q9NR63 → 4-hydroxyvitamin A1 + H2O + NADP+ | cytosol | - | CYP26B1 | -
HMR_6636No2: (No2) | 3.4722e-07 prot_Q05469 + pmet_HMR_6636 → H+ + retinol + fatty acid pool | cytosol | - | LIPE | -
HMR_6636No3: (No3) | 6.4107e-08 prot_Q9NST1 + pmet_HMR_6636 → H+ + retinol + fatty acid pool | cytosol | - | PNPLA3 | -
HMR_6636No4: (No4) | 6.4107e-08 prot_Q9Y5X9 + pmet_HMR_6636 → H+ + retinol + fatty acid pool | cytosol | - | LIPG | -
HMR_6636No5: (No5) | 6.4107e-08 prot_P22760 + pmet_HMR_6636 → H+ + retinol + fatty acid pool | cytosol | - | AADAC | -
HMR_6636No6: (No6) | 4.2735e-08 prot_Q9Y4D2 + pmet_HMR_6636 → H+ + retinol + fatty acid pool | cytosol | - | DAGLA | -
HMR_6636No7: (No7) | pmet_HMR_6636 + 4.2735e-08 prot_P02753 → H+ + retinol + fatty acid pool | cytosol | - | RBP4 | -
HMR_6636No8: (No8) | 4.2669e-07 prot_Q6NT32 + pmet_HMR_6636 → H+ + retinol + fatty acid pool | cytosol | - | CES5A | -
HMR_6636No9: (No9) | 4.2735e-08 prot_Q8NCG7 + pmet_HMR_6636 → H+ + retinol + fatty acid pool | cytosol | - | DAGLB | -
HMR_6636No10: (No10) | 6.4107e-08 prot_P11150 + pmet_HMR_6636 → H+ + retinol + fatty acid pool | cytosol | - | LIPC | -
HMR_6636No11: (No11) | 4.2669e-07 prot_Q6UWW8 + pmet_HMR_6636 → H+ + retinol + fatty acid pool | cytosol | - | CES3 | -
HMR_6636No12: (No12) | 4.2735e-08 prot_O00748 + pmet_HMR_6636 → H+ + retinol + fatty acid pool | cytosol | - | CES2 | -
HMR_6636No13: (No13) | 6.4107e-08 prot_P16233 + pmet_HMR_6636 → H+ + retinol + fatty acid pool | cytosol | - | PNLIP | -
HMR_6636No14: (No14) | 6.4107e-08 prot_Q96AD5 + pmet_HMR_6636 → H+ + retinol + fatty acid pool | cytosol | - | PNPLA2 | -
HMR_6636No15: (No15) | 6.4107e-08 prot_P07098 + pmet_HMR_6636 → H+ + retinol + fatty acid pool | cytosol | - | LIPF | -
HMR_6636No16: (No16) | 4.2735e-08 prot_P54315 + pmet_HMR_6636 → H+ + retinol + fatty acid pool | cytosol | - | PNLIPRP1 | -
HMR_6636No17: (No17) | 4.2735e-08 prot_P23141 + pmet_HMR_6636 → H+ + retinol + fatty acid pool | cytosol | - | CES1 | -
HMR_6636No18: (No18) | 6.4107e-08 prot_Q17RR3 + pmet_HMR_6636 → H+ + retinol + fatty acid pool | cytosol | - | PNLIPRP3 | -
HMR_6636No19: (No19) | 6.4107e-08 prot_P54317 + pmet_HMR_6636 → H+ + retinol + fatty acid pool | cytosol | - | PNLIPRP2 | -
HMR_6639No2: (No2) | 1.4172e-07 prot_P50120 + pmet_HMR_6639 → 1-lysolecithin pool + retinyl-ester | cytosol | - | RBP2 | -
HMR_6639No3: (No3) | 1.4172e-07 prot_P09455 + pmet_HMR_6639 → 1-lysolecithin pool + retinyl-ester | cytosol | - | RBP1 | -
HMR_6639No4: (No4) | 6.8757e-06 prot_O95237 + pmet_HMR_6639 → 1-lysolecithin pool + retinyl-ester | cytosol | - | LRAT | -
HMR_6639No5: (No5) | 1.4172e-07 prot_Q6E213 + pmet_HMR_6639 → 1-lysolecithin pool + retinyl-ester | cytosol | - | AWAT2 | -
HMR_6639No6: (No6) | 1.4172e-07 prot_O75907 + pmet_HMR_6639 → 1-lysolecithin pool + retinyl-ester | cytosol | - | DGAT1 | -
HMR_6639No7: (No7) | 1.4172e-07 prot_Q58HT5 + pmet_HMR_6639 → 1-lysolecithin pool + retinyl-ester | cytosol | - | AWAT1 | -
HMR_6638No2: (No2) | 5.4466e-07 prot_Q92781 + pmet_HMR_6638 → 11-cis-retinol + NAD+ | cytosol | - | RDH5 | -
HMR_6638No3: (No3) | pmet_HMR_6638 + 5.4466e-07 prot_O75452 → 11-cis-retinol + NAD+ | cytosol | - | RDH16 | -
HMR_6638No4: (No4) | pmet_HMR_6638 + 0.0004067 prot_P12271 → 11-cis-retinol + NAD+ | cytosol | - | RLBP1 | -
HMR_6638No5: (No5) | 1.1292e-06 prot_Q9BTZ2 + pmet_HMR_6638 → 11-cis-retinol + NAD+ | cytosol | - | DHRS4 | -
HMR_6638No6: (No6) | 0.013889 prot_Q8N3Y7 + pmet_HMR_6638 → 11-cis-retinol + NAD+ | cytosol | - | SDR16C5 | -
HMR_6638No7: (No7) | pmet_HMR_6638 + 5.4466e-07 prot_Q6PKH6 → 11-cis-retinol + NAD+ | cytosol | - | DHRS4L2 | -
HMR_6638No8: (No8) | pmet_HMR_6638 + 0.0004067 prot_P10745 → 11-cis-retinol + NAD+ | cytosol | - | RBP3 | -